Photosynthesis > photophosphorylation > chlororespiration > NADH dehydrogenase-like (NDH) complex > electron donor-binding subcomplex E > component NdhS
Solanum lycopersicum, MapMan bin assignment (MapMan store resource 539)

Identifier: 1.1.8.1.5.1
Parent bin: Photosynthesis > photophosphorylation > chlororespiration > NADH dehydrogenase-like (NDH) complex > electron donor-binding subcomplex E

Genes assigned to this bin (1):
- LOC101255121 (NAD(P)H-quinone oxidoreductase subunit S, chloroplastic)
